Organism: Acidianus infernus. Proteins placed by automatic annotation (unreviewed entries).

Sub-pathway: (S)-dihydroorotate from bicarbonate
Step 1 of 3: carbamoyl-phosphate synthase (glutamine-hydrolyzing) (EC 6.3.5.5); glutaminase (EC 3.5.1.2). Genes: carA (D1867_02685, A0A6A9QG39)
  hydrogencarbonate + L-glutamine + 2 ATP + H2O = carbamoyl phosphate + L-glutamate + 2 ADP + phosphate + 2 H(+) [RHEA:18633]
  L-glutamine + H2O = L-glutamate + NH4(+) [RHEA:15889]
Step 1 of 3: carbamoyl-phosphate synthase (glutamine-hydrolyzing) (EC 6.3.5.5); carbamoyl-phosphate synthase (ammonia) (EC 6.3.4.16). Genes: carB (D1867_02690, A0A6A9QLR9)
  hydrogencarbonate + L-glutamine + 2 ATP + H2O = carbamoyl phosphate + L-glutamate + 2 ADP + phosphate + 2 H(+) [RHEA:18633]
  hydrogencarbonate + NH4(+) + 2 ATP = carbamoyl phosphate + 2 ADP + phosphate + 2 H(+) [RHEA:18029]
Step 2 of 3: aspartate carbamoyltransferase (EC 2.1.3.2). Genes: pyrB (D1867_02565, A0A6A9QAA3)
  carbamoyl phosphate + L-aspartate = N-carbamoyl-L-aspartate + phosphate + H(+) [RHEA:20013]

Sub-pathway: orotate from (S)-dihydroorotate (NAD(+) route)
Step 1 of 1: dihydroorotate dehydrogenase (NAD(+)) (EC 1.3.1.14). Genes: preA (D1867_06830, A0A6A9QM18)
  (S)-dihydroorotate + NAD(+) = orotate + NADH + H(+) [RHEA:13513]

Sub-pathway: UMP from orotate
Step 1 of 2: orotate phosphoribosyltransferase (EC 2.4.2.10). Genes: pyrE (D1867_02570, A0A6A9QEG2)
  orotidine 5'-phosphate + diphosphate = orotate + 5-phospho-alpha-D-ribose 1-diphosphate [RHEA:10380]
Step 2 of 2: orotidine-5'-phosphate decarboxylase (EC 4.1.1.23). Genes: pyrF (D1867_02575, A0A6A9QDF6)
  orotidine 5'-phosphate + H(+) = UMP + CO2 [RHEA:11596]

Not placed at a step:
Other members. Genes: D1867_02545 (A0A6A9QJU6)

Pathway: UMP biosynthesis via de novo pathway (pyrimidine metabolism) in Acidianus infernus.
